MapMan bin: Photosynthesis > photophosphorylation > linear electron flow > ferredoxin electron carrier activities
Species: Secale cereale
Database: MapMan bin assignment (PLAZA 5.0)
Identifier: 1.1.5.1
Parent bin: Photosynthesis > photophosphorylation > linear electron flow
Child terms with annotated genes: Photosynthesis > photophosphorylation > linear electron flow > ferredoxin electron carrier activities > NADP-reduction-targeted ferredoxin (Fd) (9); Photosynthesis > photophosphorylation > linear electron flow > ferredoxin electron carrier activities > non-NADP-reduction-targeted ferredoxin (FdC) (2)

Photosynthesis > photophosphorylation > linear electron flow > ferredoxin electron carrier activities > NADP-reduction-targeted ferredoxin (Fd) (9):
- GWHGASIY003616
- GWHGASIY008769
- GWHGASIY008776
- GWHGASIY008786
- GWHGASIY016760
- GWHGASIY037215
- GWHGASIY037224
- GWHGASIY039596
- GWHGASIY039597

Photosynthesis > photophosphorylation > linear electron flow > ferredoxin electron carrier activities > non-NADP-reduction-targeted ferredoxin (FdC) (2):
GWHGASIY018014, GWHGASIY018170
